A KEGG organism pathway
Organism: Heyndrickxia coagulans 2-6 (Prokaryotes > Bacteria > Bacilli > Heyndrickxia)
Derived from the reference map by orthology, which does not show that the pathway is active here.

[Genes]
- BCO26_1130: flagellar hook-basal body complex subunit FliE [K02408]
- BCO26_1131: flagellar M-ring protein FliF [K02409]
- fliG (BCO26_1132): flagellar motor switch protein FliG [K02410]
- BCO26_1133: flagellar assembly protein FliH [K02411]
- fliI (BCO26_1134): ATPase, FliI/YscN family [K02412; EC 7.4.2.8]
- fliJ (BCO26_1135): flagellar export protein FliJ [K02413]
- BCO26_1137: flagellar hook-length control protein [K02414]
- BCO26_1142: flagellar basal body-associated protein FliL [K02415]
- fliM (BCO26_1143): flagellar motor switch protein FliM [K02416]
- fliY (BCO26_1144): CheC, inhibitor of MCP methylation / FliN fusion protein [K02417]
- fliZ (BCO26_1146): flagella biosynthesis protein FliZ [K02418]
- BCO26_1147: flagellar biosynthetic protein FliP [K02419]
- fliQ (BCO26_1148): flagellar biosynthetic protein FliQ [K02420]
- fliR (BCO26_1149): flagellar biosynthetic protein FliR [K02421]
- flhA (BCO26_1152): flagellar biosynthesis protein FlhA [K02400]
- flhB (BCO26_1150): flagellar biosynthetic protein FlhB [K02401]
- flgB (BCO26_1127): flagellar basal-body rod protein FlgB [K02387]
- flgC (BCO26_1128): flagellar basal-body rod protein FlgC [K02388]
- BCO26_1138: flagellar hook capping protein [K02389]
- flgE (BCO26_1140): protein of unknown function DUF1078 domain protein [K02390]
- BCO26_2784: flagellar basal-body rod protein FlgF [K02391]
- flhP (BCO26_2783): protein of unknown function DUF1078 domain protein [K02392]
- flgK (BCO26_0656): flagellar hook-associated protein FlgK [K02396]
- flgL (BCO26_0657): flagellar hook-associated protein 3 [K02397]
- BCO26_0660: flagellin [K02406]
- BCO26_0666: flagellar hook-associated 2 domain protein [K02407]
- BCO26_0667: flagellar protein FliS [K02422]
- BCO26_0668: hypothetical protein [K02423]
- BCO26_2418: MotA/TolQ/ExbB proton channel [K02556]
- motB (BCO26_2417): OmpA/MotB domain protein [K02557]
- BCO26_0654: anti-sigma-28 factor, FlgM [K02398]
- BCO26_2279: extracellular solute-binding protein family 3 [K02424]
- rpoD (BCO26_1725): RNA polymerase, sigma 70 subunit, RpoD subfamily [K03086]
- sigL (BCO26_2243): RNA polymerase, sigma 54 subunit, RpoN [K03092]
- BCO26_1160: RNA polymerase, sigma 28 subunit, FliA/WhiG [K02405]

The pathway described above: Flagellar assembly - Heyndrickxia coagulans 2-6
KEGG pathway bck02040
Class: Cellular Processes > Cell motility
